Cell cycle organisation > DNA replication > elongation > DNA polymerase alpha complex > catalytic component POLA1
Triticum turgidum, MapMan bin assignment (PLAZA 5.0)

Identifier: 13.2.3.1.1
Parent bin: Cell cycle organisation > DNA replication > elongation > DNA polymerase alpha complex

Genes assigned to this bin (4):
TRITD3Bv1G213520, TRITD3Bv1G213510, TRITD3Av1G226770, TRITD3Av1G226790
